MapMan bin: Protein translocation > peroxisome > importomer translocation system > receptor polyubiquitination system
Species: Oryza sativa Kitaake
Database: MapMan bin assignment (PLAZA 5.0)
Identifier: 23.4.1.4
Parent bin: Protein translocation > peroxisome > importomer translocation system
Child terms with annotated genes: Protein translocation > peroxisome > importomer translocation system > receptor polyubiquitination system > component Pex2 (1); Protein translocation > peroxisome > importomer translocation system > receptor polyubiquitination system > component Pex10 (1)

Protein translocation > peroxisome > importomer translocation system > receptor polyubiquitination system > component Pex2 (1):
OsKitaake05g094900

Protein translocation > peroxisome > importomer translocation system > receptor polyubiquitination system > component Pex10 (1):
OsKitaake07g225000
